Hydrogen sulfide biosynthesis in Gracilibacillus boraciitolerans JCM 21714

Class: Sulfur metabolism. Proteins placed by automatic annotation (unreviewed entries).

Sub-pathway: sulfite from sulfate
Step 2 of 3: adenylyl-sulfate kinase (EC 2.7.1.25). Genes: cysC (JCM21714_1052, W4VFY9)
  adenosine 5'-phosphosulfate + ATP = 3'-phosphoadenylyl sulfate + ADP + H(+) [RHEA:24152]
